EMBL GEMs Thermogemmatispora carboxidivorans PM5: Glycolysis / Gluconeogenesis
Organism: Thermogemmatispora carboxidivorans PM5
23 reactions and 32 genes.
The model file names no subsystems; reactions are grouped by the subsystem or pathway that their identifiers have in BiGG, VMH, KEGG or MetaCyc, so a group may be only a fragment of its pathway.

reaction | equation | compartment | EC | gene rule | PMID
Enolase | D-Glycerate 2-phosphate <-> H2O + Phosphoenolpyruvate | cytosol | 4.2.1.11 | WP_052887675.1 | -
Pyruvate kinase | ADP + H+ + Phosphoenolpyruvate -> ATP + Pyruvate | cytosol | 2.7.1.40 | WP_052888352.1 | -
Pyruvate dehydrogenase | CoA + NAD+ + Pyruvate -> Acetyl-CoA + CO2 + NADH | cytosol | 2.3.1.12 | (WP_052888903.1 and WP_052890042.1 and WP_052891543.1) or (WP_052888232.1 and WP_052888233.1 and WP_052888234.1 and WP_052890042.1) | -
Pyruvate-ferredoxin oxidoreductase | CoA + Pyruvate + 2 Oxidized ferredoxin -> Acetyl-CoA + CO2 + H+ + 2 Reduced ferredoxin | cytosol | 1.2.7.1, 1.2.7.11 | - | -
Phosphoenolpyruvate synthase | ATP + H2O + Pyruvate -> AMP + 2 H+ + Phosphoenolpyruvate + Phosphate | cytosol | 2.7.9.2 | WP_052890368.1 | -
Glucose 6 phosphate isomerase | Beta D glucose 6 phosphate <-> D-Fructose 6-phosphate | cytosol | 5.3.1.9 | WP_052888064.1 | -
Fructose 6-phosphate aldolase | D-Fructose 6-phosphate <-> Dihydroxyacetone + Glyceraldehyde 3-phosphate | cytosol | 4.1.2 | WP_052887381.1 | -
Fructose-bisphosphate aldolase | D-Fructose 1,6-bisphosphate <-> Dihydroxyacetone phosphate + Glyceraldehyde 3-phosphate | cytosol | 4.1.2.13 | WP_052888800.1 | -
Triose-phosphate isomerase | Dihydroxyacetone phosphate <-> Glyceraldehyde 3-phosphate | cytosol | 5.3.1.1 | WP_052891234.1 or WP_052891585.1 | -
Glyceraldehyde-3-phosphate dehydrogenase | Glyceraldehyde 3-phosphate + NAD+ + Phosphate <-> 3-Phospho-D-glyceroyl phosphate + H+ + NADH | cytosol | 1.2.1.59 | WP_052891233.1 | -
Phosphoglycerate kinase | 3-Phospho-D-glycerate + ATP <-> 3-Phospho-D-glyceroyl phosphate + ADP | cytosol | 2.7.2.3 | WP_052891585.1 | -
Phosphofructokinase | ATP + D-Fructose 6-phosphate -> ADP + D-Fructose 1,6-bisphosphate + H+ | cytosol | 2.7.1.11 | WP_052889750.1 | -
Fructose-bisphosphatase | D-Fructose 1,6-bisphosphate + H2O -> D-Fructose 6-phosphate + Phosphate | cytosol | 3.1.3.11 | WP_052888565.1 | -
Glucose-6-phosphate isomerase | D-Glucose 6-phosphate <-> D-Fructose 6-phosphate | cytosol | 5.3.1.9 | WP_052888064.1 or WP_052891523.1 | -
Glycine-cleavage complex | NAD+ + Dihydrolipolprotein -> H+ + NADH + Lipoylprotein | cytosol | 1.8.1.4 | WP_052890042.1 | -
Hexokinase (D-glucose:ATP) | ATP + D-Glucose -> ADP + D-Glucose 6-phosphate + H+ | cytosol | 2.7.1.2 | WP_052889333.1 or WP_052890617.1 or WP_081838587.1 or WP_081838750.1 or WP_081839079.1 | -
PEPCK re | GTP + Oxaloacetate -> CO2 + GDP + Phosphoenolpyruvate | cytosol | 4.1.1.32 | WP_081838638.1 | -
Phosphoglycerate mutase | D-Glycerate 2-phosphate <-> 3-Phospho-D-glycerate | cytosol | 5.4.2.12 | WP_052888196.1 or WP_052889826.1 or WP_052891295.1 | -
1,4-alpha-glucan branching enzyme (glycogen -> bglycogen) | Glycogen -> Branching glycogen | cytosol | 2.4.1.18 | WP_081838692.1 | -
Glycogen debranching enzyme (bglycogen -> glycogen) | Branching glycogen -> Glycogen | cytosol | 2.4.1.18 | - | -
Glycogen phosphorylase | Glycogen + Phosphate -> D-Glucose 1-phosphate | cytosol | - | WP_052888598.1 or WP_081838577.1 or WP_081838692.1 | -
Glucose-1-phosphate adenylyltransferase | ATP + D-Glucose 1-phosphate + H+ -> ADPglucose + Diphosphate | cytosol | 2.7.7.27 | - | -
Glycogen synthase (ADPGlc) | ADPglucose -> ADP + Glycogen + H+ | cytosol | 2.4.1.21 | WP_052888334.1 or WP_052891245.1 | -